Organism: Rattus norvegicus (translated from human by orthology)

Regulation collected from pathway and interaction resources:
Clec11a (C-type lectin domain family 11 member A) acts on [this gene product] [connectomeDB2020; PMID 30632962]
Col2a1 activates [this gene product] [CellTalkDB, Fantom5, HPMR, Ramilowski2015, STRING, Wang, connectomeDB2020, iTALK; PMID 9685391]
Csk (Tyrosine-protein kinase CSK) activates [this gene product] [Adhesome; PMID 10592173]
Signalling regulators without a cited paper, each activates [this gene product]: A0A8I6G4F0, A6I359, A6ID49, A6JH29, A6JKB7, A6K5S7, A6KIE5, A6KMB1, Chad, Col11a1, Col1a1, Col1a2, Col3a1, Col4a1, Col4a2, Col4a4, Col4a6, Col5a1, Col5a2, Col5a3, Col6a2, Col6a3, Col6a6, Comp, Fn1, Lama1, Lama2, Lamb1, Lamc1, Lamc2, Lamc3, Reln, Spp1, Thbs1, Thbs2, Thbs4, Tnc, Tnn, Vtn, Vwf [Wang]
Signalling regulators without a cited paper, each inhibits [this gene product]: Cbl [Wang]
Ets1 induces transcription of [this gene product] [ExTRI, NTNU.Curated; PMID 16684505, 17726260]
A0A0G2JSI8 regulates transcription of [this gene product] [HTRIdb; PMID 20610535]
Rb1 (Retinoblastoma-associated protein) induces transcription of [this gene product] [SIGNOR; PMID 24287699]
Sox9 (Transcription factor SOX-9) induces transcription of [this gene product] [ExTRI, NTNU.Curated; PMID 16684505]
Binding partners, no direction known: Itgb1 [Adhesome, HPRD, Wang; PMID 9685391]

Target: Itga10
Identifier: D3ZW82